IMP biosynthesis via de novo pathway in Vibrio mimicus

Class: Purine metabolism. Proteins placed by automatic annotation (unreviewed entries).

Sub-pathway: IMP from 5-formamido-1-(5-phospho-D-ribosyl)imidazole-4-carboxamide
Step 1 of 1: IMP cyclohydrolase (EC 3.5.4.10); phosphoribosylaminoimidazolecarboxamide formyltransferase (EC 2.1.2.3). Genes: purH (AL544_014515, A0A2J9V3U1)
  IMP + H2O = 5-formamido-1-(5-phospho-D-ribosyl)imidazole-4-carboxamide [RHEA:18445]
  (6R)-10-formyltetrahydrofolate + 5-amino-1-(5-phospho-beta-D-ribosyl)imidazole-4-carboxamide = 5-formamido-1-(5-phospho-D-ribosyl)imidazole-4-carboxamide + (6S)-5,6,7,8-tetrahydrofolate [RHEA:22192]

Sub-pathway: N(1)-(5-phospho-D-ribosyl)glycinamide from 5-phospho-alpha-D-ribose 1-diphosphate
Step 1 of 2: amidophosphoribosyltransferase (EC 2.4.2.14). Genes: purF (AL544_018240, A0A2J9V263)
  5-phospho-beta-D-ribosylamine + L-glutamate + diphosphate = 5-phospho-alpha-D-ribose 1-diphosphate + L-glutamine + H2O [RHEA:14905]
Step 2 of 2: phosphoribosylamine--glycine ligase (EC 6.3.4.13). Genes: purD (AL544_014510, A0A2J9V085)
  5-phospho-beta-D-ribosylamine + glycine + ATP = N(1)-(5-phospho-beta-D-ribosyl)glycinamide + ADP + phosphate + H(+) [RHEA:17453]

Sub-pathway: N(2)-formyl-N(1)-(5-phospho-D-ribosyl)glycinamide from N(1)-(5-phospho-D-ribosyl)glycinamide (10-formyl THF route)
Step 1 of 1: phosphoribosylglycinamide formyltransferase 1 (EC 2.1.2.2). Genes: purN (AL544_010225, A0A1D8S958)
  N(1)-(5-phospho-beta-D-ribosyl)glycinamide + (6R)-10-formyltetrahydrofolate = N(2)-formyl-N(1)-(5-phospho-beta-D-ribosyl)glycinamide + (6S)-5,6,7,8-tetrahydrofolate + H(+) [RHEA:15053]

Sub-pathway: N(2)-formyl-N(1)-(5-phospho-D-ribosyl)glycinamide from N(1)-(5-phospho-D-ribosyl)glycinamide (formate route)
Step 1 of 1: phosphoribosylglycinamide formyltransferase 2 (EC 6.3.1.21). Genes: purT (AL544_019545, A0A2J9V2X3)
  N(1)-(5-phospho-beta-D-ribosyl)glycinamide + formate + ATP = N(2)-formyl-N(1)-(5-phospho-beta-D-ribosyl)glycinamide + ADP + phosphate + H(+) [RHEA:24829]

Sub-pathway: 5-amino-1-(5-phospho-D-ribosyl)imidazole from N(2)-formyl-N(1)-(5-phospho-D-ribosyl)glycinamide
Step 1 of 2: phosphoribosylformylglycinamidine synthase (EC 6.3.5.3). Genes: purL (AL544_017580, A0A2J9V1T2)
  N(2)-formyl-N(1)-(5-phospho-beta-D-ribosyl)glycinamide + L-glutamine + ATP + H2O = 2-formamido-N(1)-(5-O-phospho-beta-D-ribosyl)acetamidine + L-glutamate + ADP + phosphate + H(+) [RHEA:17129]
Step 2 of 2: phosphoribosylformylglycinamidine cyclo-ligase (EC 6.3.3.1). Genes: purM (AL544_010220, A0A2J9UY08)
  2-formamido-N(1)-(5-O-phospho-beta-D-ribosyl)acetamidine + ATP = 5-amino-1-(5-phospho-beta-D-ribosyl)imidazole + ADP + phosphate + H(+) [RHEA:23032]

Sub-pathway: 5-amino-1-(5-phospho-D-ribosyl)imidazole-4-carboxylate from 5-amino-1-(5-phospho-D-ribosyl)imidazole (N5-CAIR route)
Step 1 of 2: 5-(carboxyamino)imidazole ribonucleotide synthase (EC 6.3.4.18). Genes: purK (AL544_013400, A0A2J9UZS7)
  5-amino-1-(5-phospho-beta-D-ribosyl)imidazole + hydrogencarbonate + ATP = 5-carboxyamino-1-(5-phospho-D-ribosyl)imidazole + ADP + phosphate + 2 H(+) [RHEA:19317]
Step 2 of 2: 5-(carboxyamino)imidazole ribonucleotide mutase (EC 5.4.99.18). Genes: purE (AL544_013395, A0A2J9UZQ9)
  5-carboxyamino-1-(5-phospho-D-ribosyl)imidazole + H(+) = 5-amino-1-(5-phospho-D-ribosyl)imidazole-4-carboxylate [RHEA:13193]

Sub-pathway: 5-amino-1-(5-phospho-D-ribosyl)imidazole-4-carboxamide from 5-amino-1-(5-phospho-D-ribosyl)imidazole-4-carboxylate
Step 1 of 2: phosphoribosylaminoimidazolesuccinocarboxamide synthase (EC 6.3.2.6). Genes: purC (AL544_019355, A0A2J9V2S2)
  5-amino-1-(5-phospho-D-ribosyl)imidazole-4-carboxylate + L-aspartate + ATP = (2S)-2-[5-amino-1-(5-phospho-beta-D-ribosyl)imidazole-4-carboxamido]succinate + ADP + phosphate + 2 H(+) [RHEA:22628]
Step 2 of 2: adenylosuccinate lyase (EC 4.3.2.2). Genes: AL544_019030 (A0A2J9V2H0)
  N(6)-(1,2-dicarboxyethyl)-AMP = fumarate + AMP [RHEA:16853]
  (2S)-2-[5-amino-1-(5-phospho-beta-D-ribosyl)imidazole-4-carboxamido]succinate = 5-amino-1-(5-phospho-beta-D-ribosyl)imidazole-4-carboxamide + fumarate [RHEA:23920]

Sub-pathway: formate from 10-formyl-5,6,7,8-tetrahydrofolate
Step 1 of 1: formyltetrahydrofolate deformylase (EC 3.5.1.10). Genes: purU (AL544_008980, A0A2J9UXG8)
  (6R)-10-formyltetrahydrofolate + H2O = (6S)-5,6,7,8-tetrahydrofolate + formate + H(+) [RHEA:19833]
